Organism: Azospirillum palustre. Proteins placed by automatic annotation (unreviewed entries).

Sub-pathway: betaine from betaine aldehyde
Step 1 of 1: betaine-aldehyde dehydrogenase (EC 1.2.1.8); choline dehydrogenase (EC 1.1.99.1). Genes: betA (CRT60_27045, A0A2B8BBW2)
  betaine aldehyde + NAD(+) + H2O = glycine betaine + NADH + 2 H(+) [RHEA:15305]
  choline + A = betaine aldehyde + AH2 [RHEA:17433]
Step 1 of 1: betaine-aldehyde dehydrogenase (EC 1.2.1.8). Genes: betB (CRT60_27040, A0A2B8B6G0)
  betaine aldehyde + NAD(+) + H2O = glycine betaine + NADH + 2 H(+) [RHEA:15305]
  betaine aldehyde + NADP(+) + H2O = glycine betaine + NADPH + 2 H(+) [RHEA:30067]

Not placed at a step:
Other members. Genes: betI (CRT60_11340, A0A2B8BHP6)

Pathway: betaine biosynthesis via choline pathway (amine and polyamine biosynthesis) in Azospirillum palustre.
